Organism: Porphyromonas circumdentaria. Proteins placed by automatic annotation (unreviewed entries).

Member: beta-ketoacyl-[acyl-carrier-protein] synthase III (EC 2.3.1.180). Genes: fabH (SAMN02745171_00633, A0A1T4M4V0)
  malonyl-[ACP] + acetyl-CoA + H(+) = 3-oxobutanoyl-[ACP] + CO2 + CoA [RHEA:12080]
Member: 3-oxoacyl-[acyl-carrier-protein] reductase (EC 1.1.1.100). Genes: SAMN02745171_01064 (A0A1T4NCN3)
  a (3R)-hydroxyacyl-[ACP] + NADP(+) = a 3-oxoacyl-[ACP] + NADPH + H(+) [RHEA:17397]
Member: beta-ketoacyl-[acyl-carrier-protein] synthase I (EC 2.3.1.41); beta-ketoacyl-[acyl-carrier-protein] synthase II (EC 2.3.1.179). Genes: SAMN02745171_00830 (A0A1T4MMK2)
  a fatty acyl-[ACP] + malonyl-[ACP] + H(+) = a 3-oxoacyl-[ACP] + holo-[ACP] + CO2 [RHEA:22836]
  (9Z)-hexadecenoyl-[ACP] + malonyl-[ACP] + H(+) = 3-oxo-(11Z)-octadecenoyl-[ACP] + holo-[ACP] + CO2 [RHEA:55040]
Other members. Genes: acpP (SAMN02745171_00831, A0A1T4MML4)

Pathway: fatty acid biosynthesis (lipid metabolism) in Porphyromonas circumdentaria.
